MapMan bin: Vesicle trafficking > post-Golgi trafficking > clathrin coated vesicle (CCV) machinery > CCV accessory factor activities > clathrin assembly protein (PICALM9)
Species: Fragaria vesca
Database: MapMan bin assignment (PLAZA 5.0)
Identifier: 22.3.1.8.5
Parent bin: Vesicle trafficking > post-Golgi trafficking > clathrin coated vesicle (CCV) machinery > CCV accessory factor activities

Genes assigned to this bin (1):
- FvH4_4g26150
